Organism: Lactuca sativa
Source: MapMan bin assignment (PLAZA 5.0)

Genes assigned to this bin (8):
Lsat_1_v5_gn_8_15040, Lsat_1_v5_gn_8_160821, Lsat_1_v5_gn_4_179440, Lsat_1_v5_gn_7_4800, Lsat_1_v5_gn_3_137320, Lsat_1_v5_gn_2_118860, Lsat_1_v5_gn_9_35880, Lsat_1_v5_gn_4_180521

MapMan bin: Lipid metabolism > glycerolipid biosynthesis > phosphatidate > endoplasmic reticulum phosphatidate biosynthesis > glycerol-3-phosphate acyltransferase (GPAT4-8)
Identifier: 5.2.1.2.2
Parent bin: Lipid metabolism > glycerolipid biosynthesis > phosphatidate > endoplasmic reticulum phosphatidate biosynthesis
